Organism: Halomonas lysinitropha. Proteins placed by automatic annotation (unreviewed entries).

Sub-pathway: 5-phospho-alpha-D-ribose 1-diphosphate from D-ribose 5-phosphate (route I)
Step 1 of 1: ribose-phosphate diphosphokinase (EC 2.7.6.1). Genes: prs_2 (HALO32_01717, A0A5K1I640)
  D-ribose 5-phosphate + ATP = 5-phospho-alpha-D-ribose 1-diphosphate + AMP + H(+) [RHEA:15609]

Pathway: 5-phospho-alpha-D-ribose 1-diphosphate biosynthesis (metabolic intermediate biosynthesis) in Halomonas lysinitropha.
